# Protein biosynthesis > translation initiation > Pre-Initiation Complex (PIC) module > eIF2 Met-tRNA binding factor activity > eIF2-GTP hydrolysis activating factor (eIF5)

Organism: Citrus clementina
Source: MapMan bin assignment (PLAZA 5.0)

Genes assigned to this bin (2):
- LOC18039843 (eukaryotic translation initiation factor 5)
- LOC18042470 (eukaryotic translation initiation factor 5)

Identifier: 17.4.1.2.2
Parent bin: Protein biosynthesis > translation initiation > Pre-Initiation Complex (PIC) module > eIF2 Met-tRNA binding factor activity
